EMBL GEMs Pararhodospirillum photometricum DSM 122: Reactions with no subsystem
Organism: Pararhodospirillum photometricum DSM 122
18 reactions and 14 genes.

1. 3 hydroxyacyl CoA dehydratase  3 hydroxydodecanoyl CoA (ECOAH5_2)
   (S)-3-Hydroxydodecanoyl-CoA <-> H2O + Trans Dodec 2 enoyl CoA  (cytosol)
   Genes: WP_051013766.1

2. Flavodoxin reductase (NADPH) (FLDR), EC 1.19.1.1, 1.19.1.
   H+ + NADPH + Flavodoxin (oxidized) - obsolete -> NADP+ + Flavodoxin (reduced) - obsolete  (cytosol)
   Genes: WP_014414225.1 and WP_014414525.1

3. Glutaredoxin reductase (GRXR), EC 1.8.4.2
   Glutaredoxin (oxidized) + 2 Reduced glutathione -> Glutaredoxin (reduced) + Oxidized glutathione  (cytosol)
   Genes: WP_041794750.1 or WP_041796024.1

4. SCYSSL (SCYSSL_1)
   2 Reduced glutathione + S-Sulfo-L-cysteine <-> L-Cysteine + Oxidized glutathione + H+ + Sulfite  (cytosol)

5. Biomass reaction (Growth)
   0.000215957 10-Formyltetrahydrofolate + 0.497466 L-Alanine + 0.000215957 S-Adenosyl-L-methionine + 0.286451 L-Arginine + 0.233442 L-Asparagine + 0.233442 L-Aspartate + 52.4155 ATP + 0.00504062 Calcium + 0.00504062 Chloride + 0.000557809 CoA + 9.68419e-05 Co2+ + 0.129292 CTP + 0.000686609 Cu2+ + 0.0886878 L-Cysteine + 0.0253397 DATP + 0.0261638 DCTP + 0.0261638 DGTP + 0.0253397 DTTP + 0.000215957 FAD + 0.00650293 Fe2+ + 0.00756142 Fe3+ + 0.254849 L-Glutamine + 0.254849 L-Glutamate + 0.59329 Glycine + 0.208303 GTP + 47.0666 H2O + 0.0917461 L-Histidine + 0.281354 L-Isoleucine + 0.189029 Potassium + 0.436303 L-Leucine + 0.332324 L-Lysine + 0.148832 L-Methionine + 0.00840103 Magnesium + 0.000215957 5,10-Methylenetetrahydrofolate + 0.000669178 Mn2+ + 9.68419e-05 Menaquinol 8 + 0.00177318 NAD+ + 0.000432883 NADP+ + 0.179414 L-Phenylalanine + 0.214074 L-Proline + 0.000215957 Pyridoxal 5'-phosphate + 0.000215957 Riboflavin + 0.208977 L-Serine + 0.004201 Sulfate + 0.000215957 5,6,7,8-Tetrahydrofolate + 0.000215957 Thiamine diphosphate + 0.245675 L-Threonine + 0.0550478 L-Tryptophan + 0.133541 L-Tyrosine + 0.0968419 Undecaprenyl-diphospho-N-acetylmuramoyl-(N-acetylglucosamine)-L-ala-D-glu-meso-2,6-diaminopimeloyl-D-ala-D-ala + 0.139553 UTP + 0.409798 L-Valine + 0.000330231 Zinc -> 52.2462 ADP + 52.2462 H+ + 52.242 Phosphate + 0.749462 Diphosphate  (cytosol)

6. 3 hydroxyacyl CoA dehydrogenase  acetoacetyl CoA (HACD1_2)
   Acetoacetyl-CoA + H+ + NADH <-> NAD+ + S 3 Hydroxybutyryl CoA  (cytosol)
   Genes: WP_014413912.1 or WP_041795767.1

7. 3 hydroxyacyl CoA dehydratase  3 hydroxybutanoyl CoA (ECOAH1_2)
   S 3 Hydroxybutyryl CoA <-> Crotonoyl-CoA + H2O  (cytosol)
   Genes: WP_051013766.1

8. IMP cyclohydrolase (ICH), EC 3.5.4.10
   5-Formamido-1-(5-phospho-D-ribosyl)imidazole-4-carboxamide -> H2O + IMP  (cytosol)
   Genes: WP_014414321.1

9. 3-ketoacyl-CoA thiolase (KAT2), EC 2.3.1.9
   3-Oxohexanoyl-CoA + CoA -> Acetyl-CoA + Butanoyl-CoA  (cytosol)
   Genes: WP_041795769.1

10. Hydroxymethylglutaryl CoA synthase (ir) (HMGCOASi), EC 2.3.3.10
   Acetoacetyl-CoA + Acetyl-CoA + H2O -> CoA + H+ + Hydroxymethylglutaryl CoA  (cytosol)

11. 3-ketoacyl-CoA thiolase (KAT3), EC 2.3.1.9
   3-Oxooctanoyl-CoA + CoA -> Acetyl-CoA + Hexanoyl-CoA (n-C6:0CoA)  (cytosol)
   Genes: WP_041795769.1

12. 3-ketoacyl-CoA thiolase (KAT4), EC 2.3.1.9
   3-Oxodecanoyl-CoA + CoA -> Acetyl-CoA + Octanoyl-CoA (n-C8:0CoA)  (cytosol)
   Genes: WP_041795769.1

13. 3-ketoacyl-CoA thiolase (KAT5), EC 2.3.1.9
   3-Oxododecanoyl-CoA + CoA -> Acetyl-CoA + Decanoyl-CoA (n-C10:0CoA)  (cytosol)
   Genes: WP_041795769.1

14. 3-ketoacyl-CoA thiolase (KAT6), EC 2.3.1.9
   3-Oxotetradecanoyl-CoA + CoA -> Acetyl-CoA + Dodecanoyl-CoA (n-C12:0CoA)  (cytosol)
   Genes: WP_041795769.1

15. 3-ketoacyl-CoA thiolase (KAT7), EC 2.3.1.9
   3-Oxohexadecanoyl-CoA + CoA -> Acetyl-CoA + Tetradecanoyl-CoA (n-C14:0CoA)  (cytosol)
   Genes: WP_041795769.1

16. Nitrogenase (NIT1b_1)
   16 ATP + 16 H2O + 4 Ferredoxin (reduced form 4:2) + Nitrogen -> 16 ADP + 6 H+ + H2 + 2 Ammonium + 16 Phosphate + 4 Ferredoxin (oxidized form 4:2)  (cytosol)
   Genes: WP_014416390.1 and WP_041796109.1 and WP_041796112.1

17. Phosphoglycerate kinase (PGK_1)
   3-Phospho-D-glyceroyl phosphate + ADP <-> 3-Phospho-D-glycerate + ATP  (cytosol)
   Genes: WP_014414246.1

18. Succinyldiaminopimelate transaminase (SDPTAi), EC 2.6.1.17
   L-Glutamate + N-Succinyl-2-L-amino-6-oxoheptanedioate -> 2-Oxoglutarate + N-Succinyl-LL-2,6-diaminoheptanedioate  (cytosol)
   Genes: WP_041796072.1

Genes: WP_051013766.1, WP_014414225.1, WP_014414525.1, WP_041794750.1, WP_041796024.1, WP_014413912.1, WP_041795767.1, WP_014414321.1, WP_041795769.1, WP_014416390.1, WP_041796109.1, WP_041796112.1, WP_014414246.1, WP_041796072.1